Riboflavin metabolism - Clostridium drakei
KEGG pathway cdrk00740
Organism: Clostridium drakei (Prokaryotes > Bacteria > Clostridia > Clostridium)
Projected from a reference pathway through KEGG orthologs, so not all of it need apply to this organism.
Class: Metabolism > Metabolism of cofactors and vitamins

Riboflavin biosynthesis, plants and bacteria, GTP => riboflavin/FMN/FAD (module M00125, partly present)
1. GTP => 2,5-Diamino-6-(5-phospho-D-ribosylamino)pyrimidin-4(3H)-one. GTP + 4 H2O <=> Formate + 2,5-Diamino-6-(5-phospho-D-ribosylamino)pyrimidin-4(3H)-one + 2 Orthophosphate (R00425, EC 3.5.4.25). Catalysed by 3,4-dihydroxy 2-butanone 4-phosphate synthase / GTP cyclohydrolase II: B9W14_02295.
2. 2,5-Diamino-6-(5-phospho-D-ribosylamino)pyrimidin-4(3H)-one => 5-Amino-6-(5'-phosphoribosylamino)uracil. 2,5-Diamino-6-(5-phospho-D-ribosylamino)pyrimidin-4(3H)-one + H2O <=> 5-Amino-6-(5'-phosphoribosylamino)uracil + Ammonia (R03459, EC 3.5.4.26). Catalysed by diaminohydroxyphosphoribosylaminopyrimidine deaminase / 5-amino-6-(5-phosphoribosylamino)uracil reductase: B9W14_02285.
3. 5-Amino-6-(5'-phosphoribosylamino)uracil => 5-Amino-6-(5'-phospho-D-ribitylamino)uracil. 5-Amino-6-(5'-phospho-D-ribitylamino)uracil + NADP+ <=> 5-Amino-6-(5'-phosphoribosylamino)uracil + NADPH + H+ (R03458, EC 1.1.1.193). Catalysed by diaminohydroxyphosphoribosylaminopyrimidine deaminase / 5-amino-6-(5-phosphoribosylamino)uracil reductase: B9W14_02285.
4. 5-Amino-6-(5'-phospho-D-ribitylamino)uracil => 5-Amino-6-(1-D-ribitylamino)uracil. Reaction R07280. No gene is listed for this step.
5. New starting compound: D-Ribulose 5-phosphate => L-3,4-Dihydroxybutan-2-one 4-phosphate. D-Ribulose 5-phosphate <=> L-3,4-Dihydroxybutan-2-one 4-phosphate + Formate (R07281, EC 4.1.99.12). Catalysed by 3,4-dihydroxy 2-butanone 4-phosphate synthase / GTP cyclohydrolase II: B9W14_02295.
6. 5-Amino-6-(1-D-ribitylamino)uracil + L-3,4-Dihydroxybutan-2-one 4-phosphate => 6,7-Dimethyl-8-(D-ribityl)lumazine. 5-Amino-6-(1-D-ribitylamino)uracil + L-3,4-Dihydroxybutan-2-one 4-phosphate <=> 6,7-Dimethyl-8-(D-ribityl)lumazine + 2 H2O + Orthophosphate (R04457, EC 2.5.1.78). Catalysed by 6,7-dimethyl-8-ribityllumazine synthase: B9W14_02300.
7. 6,7-Dimethyl-8-(D-ribityl)lumazine => Riboflavin. 2 6,7-Dimethyl-8-(D-ribityl)lumazine <=> Riboflavin + 5-Amino-6-(1-D-ribitylamino)uracil (R00066, EC 2.5.1.9). Catalysed by riboflavin synthase: B9W14_02290.
8. Riboflavin => FMN. ATP + Riboflavin <=> ADP + FMN (R00549, EC 2.7.1.26). Catalysed by riboflavin kinase / FMN adenylyltransferase: B9W14_05675.
9. FMN => FAD. ATP + FMN <=> Diphosphate + FAD (R00161, EC 2.7.7.2). Catalysed by riboflavin kinase / FMN adenylyltransferase: B9W14_05675.

Further reactions
FMN => Reduced FMN. Reduced FMN + NAD+ <=> FMN + NADH + H+ (R05705, EC 1.5.1.39). Catalysed by FMN reductase [NAD(P)H]: B9W14_08975.
Dimethylallyl phosphate + Reduced FMN => Prenylated FMNH2. Dimethylallyl phosphate + Reduced FMN <=> Prenylated FMNH2 + Orthophosphate (R11225, EC 2.5.1.129). Catalysed by flavin prenyltransferase: B9W14_12480.
FMN => Reduced FMN. Reduced FMN + NADP+ <=> FMN + NADPH + H+ (R05706, EC 1.5.1.39). Catalysed by FMN reductase [NAD(P)H]: B9W14_08975.
Dimethylallyl diphosphate => Dimethylallyl phosphate. Dimethylallyl diphosphate + H2O <=> Dimethylallyl phosphate + Orthophosphate (R12896, EC 3.6.1.-). Catalysed by ADP-ribose diphosphatase: B9W14_19555, B9W14_04645.
Prenol => Dimethylallyl phosphate. Prenol + ATP <=> Dimethylallyl phosphate + ADP (R12897, EC 2.7.1.-). Catalysed by hydroxyethylthiazole kinase: B9W14_01910, B9W14_07860.
